Pentose phosphate pathway in Paenibacillus agri

Class: Carbohydrate degradation. Proteins placed by automatic annotation (unreviewed entries).

Sub-pathway: D-ribose 5-phosphate from D-ribulose 5-phosphate (non-oxidative stage)
Step 1 of 1: ribose-5-phosphate isomerase (EC 5.3.1.6). Genes: rpiA (HPT30_28320, A0A850EXJ0)
  aldehydo-D-ribose 5-phosphate = D-ribulose 5-phosphate [RHEA:14657]

Sub-pathway: D-glyceraldehyde 3-phosphate and beta-D-fructose 6-phosphate from D-ribose 5-phosphate and D-xylulose 5-phosphate (non-oxidative stage)
Step 2 of 3: transaldolase (EC 2.2.1.2). Genes: fsa (HPT30_16045, A0A850EQQ1), fsa (HPT30_28300, A0A850EWF4)
  D-sedoheptulose 7-phosphate + D-glyceraldehyde 3-phosphate = D-erythrose 4-phosphate + beta-D-fructose 6-phosphate [RHEA:17053]

Sub-pathway: D-ribulose 5-phosphate from D-glucose 6-phosphate (oxidative stage)
Step 1 of 3: glucose-6-phosphate dehydrogenase (NADP(+)) (EC 1.1.1.49); glucose-6-phosphate dehydrogenase [NAD(P)(+)] (EC 1.1.1.363). Genes: zwf (HPT30_02060, A0A850EFF8), zwf (HPT30_13270, A0A850EJQ4), zwf (HPT30_16050, A0A850ELF2)
  D-glucose 6-phosphate + NADP(+) = 6-phospho-D-glucono-1,5-lactone + NADPH + H(+) [RHEA:15841]
Step 3 of 3: phosphogluconate dehydrogenase (NADP(+)-dependent, decarboxylating) (EC 1.1.1.44). Genes: gndA (HPT30_16035, A0A850ELG5), gndA (HPT30_27870, A0A850EXB6)
  6-phospho-D-gluconate + NADP(+) = D-ribulose 5-phosphate + CO2 + NADPH [RHEA:10116]
